Organism: Halopelagius longus. Proteins placed by automatic annotation (unreviewed entries).

Sub-pathway: UDP from UMP (UMPK route)
Step 1 of 1: UMP kinase (EC 2.7.4.22). Genes: pyrH (DWB78_10235, A0A1H0XST0)
  UMP + ATP = UDP + ADP [RHEA:24400]

Sub-pathway: CTP from UDP
Step 2 of 2: CTP synthase (glutamine hydrolyzing) (EC 6.3.4.2). Genes: pyrG (DWB78_12820, A0A1H0YK49)
  UTP + L-glutamine + ATP + H2O = CTP + L-glutamate + ADP + phosphate + 2 H(+) [RHEA:26426]
  UTP + NH4(+) + ATP = CTP + ADP + phosphate + 2 H(+) [RHEA:16597]
  L-glutamine + H2O = L-glutamate + NH4(+) [RHEA:15889]

Pathway: CTP biosynthesis via de novo pathway (pyrimidine metabolism) in Halopelagius longus.
